One subsystem of EMBL GEMs Amycolatopsis benzoatilytica AK 16 65, a genome-scale metabolic model of Amycolatopsis benzoatilytica AK 16 65: 7 reactions and 9 genes.
The model file names no subsystems; reactions are grouped by the subsystem or pathway that their identifiers have in BiGG, VMH, KEGG or MetaCyc, so a group may be only a fragment of its pathway.

1. 4 hydroxyphenylacetate 3 monooxygenase FADH2, EC 1.14.14.9
   Flavin adenine dinucleotide reduced + O2 + 4-Hydroxyphenylacetate => Flavin adenine dinucleotide oxidized + H2O + 3-4-Dihydroxyphenylacetate  (cytosol)
   Genes: WP_020660813.1

2. 3 4 dihydroxyphenylacetate 2 3 dioxygenase, EC 1.13.11.15
   O2 + 3-4-Dihydroxyphenylacetate => H+ + 2-Hydroxy-5-carboxymethylmuconate-Semialdehyde  (cytosol)
   Genes: WP_020658846.1

3. 4 carboxy 2 hydroxymuconate 6 semialdehyde dehydrogenase, EC 1.2.1.60
   H2O + Nicotinamide adenine dinucleotide + 2-Hydroxy-5-carboxymethylmuconate-Semialdehyde => 2 H+ + Nicotinamide adenine dinucleotide - reduced + 5-Carboxymethyl-2-hydroxymuconate  (cytosol)
   Genes: WP_020661603.1

4. 4 hydroxyphenylacetate 3 monooxygenase nadh, EC 1.14.14.9
   H+ + Nicotinamide adenine dinucleotide - reduced + O2 + 4-Hydroxyphenylacetate => H2O + Nicotinamide adenine dinucleotide + 3-4-Dihydroxyphenylacetate  (cytosol)
   Genes: WP_020660813.1 or WP_020664333.1 or (WP_020660813.1 and WP_020664333.1)

5. 5 carboxy 2 oxohept 3 enedioate decarboxylation
   H+ + 5-Carboxy-2-oxohept-3-enedioate => CO2 + 2-Hydroxyhepta-2-4-dienedioate  (cytosol)
   Genes: WP_020661600.1

6. 2hh24dd hydratase
   H2O + 2-Hydroxyhepta-2-4-dienedioate => 4-Hydroxy-2-ketopimelate  (cytosol)
   Genes: WP_020664357.1 or WP_020664490.1

7. 4h2kpi Lyase, EC 4.1.2.52
   4-Hydroxy-2-ketopimelate => Pyruvate + Succinic semialdehyde  (cytosol)
   Genes: WP_020661169.1 or WP_020664488.1

Subsystem: 4 hydroxyphenylacetate catabolism